CDP-diacylglycerol biosynthesis in Marinomonas piezotolerans

Class: Phospholipid metabolism. Proteins placed by automatic annotation (unreviewed entries).

Sub-pathway: CDP-diacylglycerol from sn-glycerol 3-phosphate
Step 2 of 3: 1-acylglycerol-3-phosphate O-acyltransferase (EC 2.3.1.51). Genes: DN730_07440 (A0A370UCC3)
  a 1-acyl-sn-glycero-3-phosphate + an acyl-CoA = a 1,2-diacyl-sn-glycero-3-phosphate + CoA [RHEA:19709]
Step 3 of 3: phosphatidate cytidylyltransferase (EC 2.7.7.41). Genes: DN730_10190 (A0A370UAE3)
  a 1,2-diacyl-sn-glycero-3-phosphate + CTP + H(+) = a CDP-1,2-diacyl-sn-glycerol + diphosphate [RHEA:16229]
